Mitosis

Organism: Phyllostachys edulis
Source: Plant Reactome R-PED-9640713; GO: mitotic cell cycle (GO:0000278)

Inferred computationally, by protein orthology, from the curated rice pathway; names of forms and residue numbers follow that pathway's proteins.

Part of: Cell cycle
Sub-pathways:
- G1 phase (followed by: G1/S transition)
- G1/S transition (followed by: S phase)
- S phase

Participating genes (sub-pathways included) (82): PH01000003G3960, PH01000004G0500, PH01000004G3260, PH01000005G1020, PH01000010G0460, PH01000010G3150, PH01000017G0880, PH01000026G0870, PH01000026G1860, PH01000053G1360, PH01000064G0140, PH01000064G1610, PH01000068G1490, PH01000078G0530, PH01000080G0420, PH01000090G0560, PH01000106G0360, PH01000115G0930, PH01000119G0780, PH01000140G0150, PH01000143G1420, PH01000147G0200, PH01000147G0600, PH01000149G0400, PH01000158G1430, PH01000167G1050, PH01000173G0130, PH01000173G0520, PH01000174G1270, PH01000181G0130, PH01000200G0930, PH01000271G0180, PH01000319G0250, PH01000347G1160, PH01000350G0070, PH01000370G0930, PH01000457G0610, PH01000531G0740, PH01000632G0450, PH01000637G0470, PH01000692G0600, PH01000705G0580, PH01000750G0210, PH01000887G0040, PH01000943G0590, PH01000949G0380, PH01000980G0210, PH01000980G0220, PH01001025G0190, PH01001042G0160, PH01001137G0630, PH01001179G0470, PH01001268G0520, PH01001390G0020, PH01001548G0260, PH01001634G0200, PH01001655G0220, PH01001655G0240, PH01001688G0260, PH01001775G0210, PH01001788G0050, PH01001857G0400, PH01001918G0120, PH01001969G0110, PH01002101G0340, PH01002183G0230, PH01002258G0470, PH01002306G0180, PH01002404G0160, PH01002448G0160, PH01002450G0280, PH01002621G0030, PH01002707G0030, PH01002773G0190, PH01002819G0060, PH01002896G0090, PH01002957G0080, PH01003181G0020, PH01003357G0110, PH01004228G0040, PH01004826G0040, PH01005326G0080